FFAR1: predicted functional interactions
Reactome functional interaction network. Organism: Homo sapiens.

- FFAR1 has a predicted functional interaction (classifier score) with SPPL3 (0.89), TNFRSF10B (0.89).